MapMan bin: Vesicle trafficking > post-Golgi trafficking > target membrane fusion > regulation > regulatory protein (VPS45)
Species: Acer truncatum
Database: MapMan bin assignment (PLAZA 5.0)
Identifier: 22.3.5.2.1
Parent bin: Vesicle trafficking > post-Golgi trafficking > target membrane fusion > regulation

Genes assigned to this bin (1):
- Atru.chr13.1721
